Glycerolipid metabolism - Phalaenopsis equestris
KEGG pathway peq00561
Organism: Phalaenopsis equestris (Eukaryotes > Plants > Monocots > Orchid family)
The steps and any description are KEGG's general ones. This genome's genes are matched to them by orthology.
Class: Metabolism > Lipid metabolism

Triacylglycerol biosynthesis (module M00089, complete in this genome)
1. sn-Glycerol 3-phosphate => 1-Acyl-sn-glycerol 3-phosphate. sn-Glycerol 3-phosphate + Acyl-CoA <=> 1-Acyl-sn-glycerol 3-phosphate + CoA (R00851, EC 2.3.1.15). Catalysed by glycerol-3-phosphate O-acyltransferase: 110026363; glycerol-3-phosphate O-acyltransferase 3/4: 110029690; glycerol-3-phosphate acyltransferase: 110017988, 110020494, 110022915, 110035715, 110036566, 110036838, 110037735, 110037888.
2. 1-Acyl-sn-glycerol 3-phosphate => Phosphatidate. Phosphatidate + CoA <=> 1-Acyl-sn-glycerol 3-phosphate + Acyl-CoA (R02241, EC 2.3.1.51). Catalysed by 1-acyl-sn-glycerol-3-phosphate acyltransferase: 110023004; lysocardiolipin and lysophospholipid acyltransferase: 110021030, 110026385; lysophospholipid acyltransferase: 110025714; lysophosphatidic acid acyltransferase / lysophosphatidylinositol acyltransferase: 110024554; TAG lipase / steryl ester hydrolase / phospholipase A2 / LPA acyltransferase: 110021682, 110028397.
3. Phosphatidate => 1,2-Diacyl-sn-glycerol. Phosphatidate + H2O <=> 1,2-Diacyl-sn-glycerol + Orthophosphate (R02239, EC 3.1.3.4). Catalysed by phosphatidate phosphatase LPIN: 110027418, 110033736; diacylglycerol diphosphate phosphatase / phosphatidate phosphatase: 110024126, 110032944, 110037073, 110037538.
4. 1,2-Diacyl-sn-glycerol => Triacylglycerol. Triacylglycerol + CoA <=> 1,2-Diacyl-sn-glycerol + Acyl-CoA (R02251, EC 2.3.1.20). Catalysed by diacylglycerol O-acyltransferase 1: 110022299; diacylglycerol O-acyltransferase 2, plant: 110021694, 110025340; diacylglycerol O-acyltransferase 3, plant: 110021593; diacylglycerol/phytol O-acyltransferase: 110027842.

Acylglycerol degradation (module M00098, complete in this genome)
1. Triacylglycerol => 1,2-Diacyl-sn-glycerol. Triacylglycerol + H2O <=> 1,2-Diacyl-sn-glycerol + Fatty acid (R02250, EC 3.1.1.3). Catalysed by TAG lipase / steryl ester hydrolase / phospholipase A2 / LPA acyltransferase: 110021682, 110028397.
2. 1,2-Diacyl-sn-glycerol => 1-Acylglycerol. 1,2-Diacyl-sn-glycerol + H2O <=> 1-Acylglycerol + Fatty acid (R02687, EC 3.1.1.3). Catalysed by TAG lipase / steryl ester hydrolase / phospholipase A2 / LPA acyltransferase: 110021682, 110028397.
3. 1-Acylglycerol => Glycerol. 1-Acylglycerol + H2O <=> Glycerol + Fatty acid (R01351, EC 3.1.1.23). Catalysed by acylglycerol lipase: 110019459, 110025119, 110038432.

Sulfoquinovosyldiacylglycerol (SQDG) biosynthesis, glucose-1P => SQDG (module M01048, complete in this genome)
1. D-Glucose 1-phosphate => UDP-glucose. UTP + D-Glucose 1-phosphate <=> Diphosphate + UDP-glucose (R00289, EC 2.7.7.9). Catalysed by UTP---glucose-1-phosphate uridylyltransferase: 110026546.
2. UDP-glucose => UDP-6-sulfoquinovose. UDP-glucose + Sulfite <=> UDP-6-sulfoquinovose + H2O (R05775, EC 3.13.1.1). Catalysed by UDP-sulfoquinovose synthase: 110035071.
3. UDP-6-sulfoquinovose + 1,2-Diacyl-sn-glycerol => Sulfoquinovosyldiacylglycerol. UDP-6-sulfoquinovose + 1,2-Diacyl-sn-glycerol <=> Sulfoquinovosyldiacylglycerol + UDP (R06867). Catalysed by sulfoquinovosyltransferase: 110018213, 110027696.

Further reactions
* sn-Glycerol 3-phosphate => Glycerol. sn-Glycerol 3-phosphate + H2O <=> Glycerol + Orthophosphate (R00841, EC 3.1.3.21). Catalysed by (DL)-glycerol-3-phosphatase: 110033956.
* Glycerol => sn-Glycerol 3-phosphate. ATP + Glycerol <=> ADP + sn-Glycerol 3-phosphate (R00847, EC 2.7.1.30). Catalysed by glycerol kinase: 110038142.
* 1,2-Diacyl-sn-glycerol => Phosphatidate. ATP + 1,2-Diacyl-sn-glycerol <=> ADP + Phosphatidate (R02240, EC 2.7.1.107). Catalysed by diacylglycerol kinase (ATP): 110019563, 110023351, 110024352, 110038444.
* 1,2-Diacyl-3-beta-D-galactosyl-sn-glycerol => Digalactosyl-diacylglycerol. 1,2-Diacyl-3-beta-D-galactosyl-sn-glycerol + UDP-alpha-D-galactose <=> Digalactosyl-diacylglycerol + UDP (R04469, EC 2.4.1.241). Catalysed by digalactosyldiacylglycerol synthase: 110019456, 110030018.
* Digalactosyl-diacylglycerol => 1,2-Diacyl-3-beta-D-galactosyl-sn-glycerol. Digalactosyl-diacylglycerol + H2O <=> 1,2-Diacyl-3-beta-D-galactosyl-sn-glycerol + D-Galactose (R04470, EC 3.2.1.22). Catalysed by alpha-galactosidase: 110017818, 110021241, 110021966.
* 1,2-Diacyl-3-beta-D-galactosyl-sn-glycerol => 1,2-Diacyl-3-O-[beta-D-galactosyl-(1->6)-beta-D-galactosyl]-sn-glycerol. 2 1,2-Diacyl-3-beta-D-galactosyl-sn-glycerol <=> 1,2-Diacyl-3-O-[beta-D-galactosyl-(1->6)-beta-D-galactosyl]-sn-glycerol + 1,2-Diacyl-sn-glycerol (R04472, EC 2.4.1.184). Catalysed by galactolipid galactosyltransferase: 110017810.
* 1,2-Diacyl-sn-glycerol => 1,2-Diacyl-3-beta-D-galactosyl-sn-glycerol. UDP-alpha-D-galactose + 1,2-Diacyl-sn-glycerol <=> UDP + 1,2-Diacyl-3-beta-D-galactosyl-sn-glycerol (R02691, EC 2.4.1.46). Catalysed by 1,2-diacylglycerol 3-beta-galactosyltransferase: 110023378, 110026955.
* 1,2-Diacyl-sn-glycerol => Triacylglycerol. Phospholipid + 1,2-Diacyl-sn-glycerol <=> Lysophospholipid + Triacylglycerol (R05333, EC 2.3.1.158). Catalysed by phospholipid:diacylglycerol acyltransferase: 110022551.
* D-Glyceraldehyde <=> D-Glycerate. D-Glyceraldehyde + NAD+ + H2O <=> D-Glycerate + NADH + H+ (R01752, EC 1.2.1.3). Catalysed by aldehyde dehydrogenase (NAD+): 110018174, 110030263, 110033053, 110033057, 110033634, 110038308; aldehyde dehydrogenase family 7 member A1: 110026035.
* D-Glycerate => 3-Phospho-D-glycerate. ATP + D-Glycerate <=> ADP + 3-Phospho-D-glycerate (R01514, EC 2.7.1.31). Catalysed by D-glycerate 3-kinase: 110021570, 110021598.
* Glycerol <=> D-Glyceraldehyde. Glycerol + NADP+ <=> D-Glyceraldehyde + NADPH + H+ (R01041, EC 1.1.1.2). Catalysed by alcohol dehydrogenase (NADP+): 110018228, 110029298, 110030371, 110030372.

Modules complete in this genome
* Acylglycerol degradation (M00098)
* Triacylglycerol biosynthesis (M00089)
* Sulfoquinovosyldiacylglycerol (SQDG) biosynthesis, glucose-1P => SQDG (M01048)
